Hopanoid biosynthesis in Nocardia cerradoensis

Class: Secondary metabolite biosynthesis. Proteins placed by automatic annotation (unreviewed entries).

Other members. Genes: shc (B7C42_00700, A0A231HFW6)
